Membrane Lipid Metabolism in Flavobacterium branchiophilum FL 15
Subsystem of EMBL GEMs Flavobacterium branchiophilum FL 15, a genome-scale metabolic model of Flavobacterium branchiophilum FL 15. It holds 46 reactions and 24 genes.
The model file names no subsystems; reactions are grouped by the subsystem or pathway that their identifiers have in BiGG, VMH, KEGG or MetaCyc, so a group may be only a fragment of its pathway.

reaction | equation | compartment | EC | gene rule | PMID
Acetyl-CoA C-acyltransferase (decanoyl-CoA) (r) | 3-Oxododecanoyl-CoA + CoA => Acetyl-CoA + Decanoyl-CoA (n-C10:0CoA) | cytosol | 2.3.1.9 | WP_014083777.1 | -
Acetyl-CoA C-acetyltransferase | 2 Acetyl-CoA <=> Acetoacetyl-CoA + CoA | cytosol | 2.3.1.9 | WP_014083777.1 or WP_014083838.1 or WP_014084035.1 | -
3-hydroxyacyl-CoA dehydrogenase (acetoacetyl-CoA) | Acetoacetyl-CoA + H+ + NADH <=> (S)-3-Hydroxybutanoyl-CoA + NAD+ | cytosol | 1.1.1.35 | WP_014084414.1 | -
3-hydroxyacyl-CoA dehydratase (3-hydroxybutanoyl-CoA) | (S)-3-Hydroxybutanoyl-CoA <=> Crotonoyl-CoA + H2O | cytosol | 4.2.1.55 | WP_014083242.1 | -
Acyl-CoA dehydrogenase (butanoyl-CoA) | Butanoyl-CoA + FAD <=> Crotonoyl-CoA + FADH2 | cytosol | 1.3.99.3 | WP_014084816.1 | -
Acetyl-CoA C-acyltransferase (butanoyl-CoA) (r) | Acetyl-CoA + Butanoyl-CoA <=> 3-Oxohexanoyl-CoA + CoA | cytosol | 2.3.1.9 | WP_014083777.1 | -
3-hydroxyacyl-CoA dehydrogenase (3-oxohexanoyl-CoA) | 3-Oxohexanoyl-CoA + H+ + NADH <=> (S)-3-Hydroxyhexanoyl-CoA + NAD+ | cytosol | 1.1.1.35 | WP_014083779.1 or WP_014084414.1 | -
3-hydroxyacyl-CoA dehydratase (3-hydroxyhexanoyl-CoA) | (S)-3-Hydroxyhexanoyl-CoA <=> H2O + Trans-Hex-2-enoyl-CoA | cytosol | 4.2.1.74 | WP_014083242.1 or WP_014084033.1 | -
Acyl-CoA dehydrogenase (hexanoyl-CoA) | FAD + Hexanoyl-CoA (n-C6:0CoA) <=> FADH2 + Trans-Hex-2-enoyl-CoA | cytosol | 1.3.99.3 | WP_014084816.1 | -
Acetyl-CoA C-acyltransferase (hexanoyl-CoA) (r) | Acetyl-CoA + Hexanoyl-CoA (n-C6:0CoA) <=> 3-Oxooctanoyl-CoA + CoA | cytosol | 2.3.1.9 | WP_014083777.1 | -
3-hydroxyacyl-CoA dehydrogenase (3-oxooctanoyl-CoA) | 3-Oxooctanoyl-CoA + H+ + NADH <=> (S)-3-Hydroxyoctanoyl-CoA + NAD+ | cytosol | 1.1.1.35 | WP_014083779.1 or WP_014084414.1 | -
3-hydroxyacyl-CoA dehydratase (3-hydroxyoctanoyl-CoA) | (S)-3-Hydroxyoctanoyl-CoA <=> H2O + Trans-Oct-2-enoyl-CoA | cytosol | 4.2.1.74 | WP_014083242.1 or WP_014084033.1 | -
Acyl-CoA dehydrogenase (octanoyl-CoA) | FAD + Octanoyl-CoA (n-C8:0CoA) <=> FADH2 + Trans-Oct-2-enoyl-CoA | cytosol | 1.3.99.3 | WP_014084816.1 | -
Acetyl-CoA C-acyltransferase (octanoyl-CoA) (r) | Acetyl-CoA + Octanoyl-CoA (n-C8:0CoA) <=> 3-Oxodecanoyl-CoA + CoA | cytosol | 2.3.1.9 | WP_014083777.1 | -
3-hydroxyacyl-CoA dehydrogenase (3-oxodecanoyl-CoA) | 3-Oxodecanoyl-CoA + H+ + NADH <=> (S)-3-Hydroxydecanoyl-CoA + NAD+ | cytosol | 1.1.1.35 | WP_014083779.1 or WP_014084414.1 | -
3-hydroxyacyl-CoA dehydratase (3-hydroxydecanoyl-CoA) | (S)-3-Hydroxydecanoyl-CoA <=> Trans-Dec-2-enoyl-CoA + H2O | cytosol | 4.2.1.74 | WP_014083242.1 or WP_014084033.1 | -
Acyl-CoA dehydrogenase (decanoyl-CoA) | Decanoyl-CoA (n-C10:0CoA) + FAD <=> Trans-Dec-2-enoyl-CoA + FADH2 | cytosol | 1.3.99.3 | WP_014084816.1 | -
Acetyl-CoA C-acyltransferase (dodecanoyl-CoA) (r) | Acetyl-CoA + Dodecanoyl-CoA (n-C12:0CoA) <=> 3-Oxotetradecanoyl-CoA + CoA | cytosol | 2.3.1.9 | WP_014083777.1 | -
3-hydroxyacyl-CoA dehydrogenase (3-oxotetradecanoyl-CoA) | 3-Oxotetradecanoyl-CoA + H+ + NADH <=> (S)-3-Hydroxytetradecanoyl-CoA + NAD+ | cytosol | 1.1.1.35 | WP_014083779.1 or WP_014084414.1 | -
3-hydroxyacyl-CoA dehydratase (3-hydroxytetradecanoyl-CoA) | (S)-3-Hydroxytetradecanoyl-CoA <=> H2O + Trans-Tetradec-2-enoyl-CoA | cytosol | 4.2.1.74 | WP_014083242.1 or WP_014084033.1 | -
Acyl-CoA dehydrogenase (tetradecanoyl-CoA) | FAD + Tetradecanoyl-CoA (n-C14:0CoA) <=> FADH2 + Trans-Tetradec-2-enoyl-CoA | cytosol | 1.3.99.3 | WP_014084816.1 | -
3-cis-2-trans-enoyl-CoA isomerase | Tetradecenoyl-CoA (n-C14:1CoA) <=> Trans-Tetradec-2-enoyl-CoA | cytosol | 5.3.3.8 | WP_014083242.1 | -
Acetyl-CoA C-acyltransferase (tetradecanoyl-CoA) (r) | Acetyl-CoA + Tetradecanoyl-CoA (n-C14:0CoA) <=> 3-Oxohexadecanoyl-CoA + CoA | cytosol | 2.3.1.9 | WP_014083777.1 | -
3-hydroxyacyl-CoA dehydrogenase (3-oxohexadecanoyl-CoA) | 3-Oxohexadecanoyl-CoA + H+ + NADH <=> (S)-3-Hydroxyhexadecanoyl-CoA + NAD+ | cytosol | 1.1.1.35 | WP_014083779.1 or WP_014084414.1 | -
3-hydroxyacyl-CoA dehydratase (3-hydroxyhexadecanoyl-CoA) | (S)-3-Hydroxyhexadecanoyl-CoA <=> H2O + Trans-Hexadec-2-enoyl-CoA | cytosol | 4.2.1.74 | WP_014083242.1 or WP_014084033.1 | -
Acyl-CoA dehydrogenase (hexadecanoyl-CoA) | FAD + Palmitoyl-CoA (n-C16:0CoA) <=> FADH2 + Trans-Hexadec-2-enoyl-CoA | cytosol | 1.3.99.3 | WP_014084816.1 | -
3-cis-2-trans-enoyl-CoA isomerase | Hexadecenoyl-CoA (n-C16:1CoA) <=> Trans-Hexadec-2-enoyl-CoA | cytosol | 5.3.3.8 | WP_014083242.1 | -
Acetyl-CoA acyltransferase (hexadecanoyl-CoA), (r) | 3-Oxooctadecanoyl-CoA + CoA <=> Acetyl-CoA + Palmitoyl-CoA (n-C16:0CoA) | cytosol | - | - | -
Acetyl-CoA carboxylase | Acetyl-CoA + ATP + Bicarbonate => ADP + H+ + Malonyl-CoA + Phosphate | cytosol | 6.4.1.2 | (WP_014083404.1 and WP_014083406.1) or (WP_014082902.1 and WP_014082903.1 and WP_014083146.1 and WP_014083848.1) or (WP_014082902.1 and WP_014083146.1 and WP_014083405.1 and WP_014083848.1) | -
Malonyl-CoA-ACP transacylase | Acyl carrier protein + Malonyl-CoA <=> CoA + Malonyl-[acyl-carrier protein] | cytosol | 2.3.1.86 | WP_014083088.1 or (WP_014082856.1 and WP_014083088.1) | -
Fatty acid biosynthesis (n-C14:0) | Acetoacetyl-ACP + 17 H+ + 5 Malonyl-[acyl-carrier protein] + 12 NADPH => 5 Acyl carrier protein + 5 CO2 + 6 H2O + Myristoyl-ACP (n-C14:0ACP) + 12 NADP+ | cytosol | - | - | -
Acetyl-CoA ACP transacylase | Acyl carrier protein + Acetyl-CoA <=> Acetyl-ACP + CoA | cytosol | 2.3.1.86 | WP_014082857.1 or WP_014082901.1 or WP_014083391.1 or WP_014084622.1 or WP_014085128.1 or (WP_014082856.1 and WP_014084622.1) | -
Beta-ketoacyl-ACP synthase | Acetyl-ACP + H+ + Malonyl-[acyl-carrier protein] => Acyl carrier protein + Acetoacetyl-ACP + CO2 | cytosol | 2.3.1.86 | WP_014082857.1 or WP_014082901.1 or WP_014085128.1 or (WP_014082857.1 and WP_014083391.1) | -
Fatty acid biosynthesis (n-C14:1) | Acetoacetyl-ACP + 16 H+ + 5 Malonyl-[acyl-carrier protein] + 11 NADPH => 5 Acyl carrier protein + 5 CO2 + 6 H2O + 11 NADP+ + Cis-tetradec-7-enoyl-[acyl-carrier protein] (n-C14:1) | cytosol | - | - | -
Beta-ketoacyl-ACP synthase (2) | Acetyl-CoA + H+ + Malonyl-[acyl-carrier protein] => Acetoacetyl-ACP + CO2 + CoA | cytosol | 2.3.1.180 | WP_014082857.1 or WP_014082901.1 or WP_014084622.1 or (WP_014082857.1 and WP_014083391.1) | -
3-hydroxy-myristoyl-ACP synthesis | Dodecanoyl-ACP (n-C12:0ACP) + 2 H+ + Malonyl-[acyl-carrier protein] + NADPH => (R)-3-Hydroxytetradecanoyl-[acyl-carrier protein] + Acyl carrier protein + CO2 + NADP+ | cytosol | - | (WP_014082857.1 and WP_014084260.1) or (WP_014082857.1 and WP_014083391.1 and WP_014084260.1) | -
Malonyl-ACP decarboxylase | H+ + Malonyl-[acyl-carrier protein] => Acetyl-ACP + CO2 | cytosol | 4.1.1.87 | WP_014082857.1 or WP_014082901.1 | -
Acyl-CoA dehydrogenase (dodecanoyl-CoA) | Dodecanoyl-CoA (n-C12:0CoA) + FAD => Trans-Dodec-2-enoyl-CoA + FADH2 | cytosol | 1.3.99.3 | WP_014084816.1 | -
3-hydroxyacyl-CoA dehydratase (3-hydroxydodecanoyl-CoA) | (S)-3-Hydroxydodecanoyl-CoA <=> Trans-Dodec-2-enoyl-CoA + H2O | cytosol | 4.2.1.74 | WP_014083242.1 | -
Acyl-CoA dehydrogenase (octadecanoyl-CoA) | FAD + Stearoyl-CoA (n-C18:0CoA) <=> FADH2 + Trans-Octadec-2-enoyl-CoA | cytosol | - | WP_014084816.1 | -
3-cis-2-trans-enoyl-CoA isomerase | Octadecenoyl-CoA (n-C18:1CoA) <=> Trans-Octadec-2-enoyl-CoA | cytosol | 5.3.3.8 | WP_014083242.1 | -
3-hydroxyacyl-CoA dehydratase (3-hydroxyoctadecanoyl-CoA) | (S)-3-Hydroxyoctadecanoyl-CoA <=> H2O + Trans-Octadec-2-enoyl-CoA | cytosol | 4.2.1.134 | WP_014083242.1 | -
3-hydroxyacyl-CoA dehydrogenase (3-oxododecanoyl-CoA) | 3-Oxododecanoyl-CoA + H+ + NADH <=> (S)-3-Hydroxydodecanoyl-CoA + NAD+ | cytosol | 1.1.1.35 | WP_014083779.1 or WP_014084414.1 | -
3-hydroxyacyl-CoA dehydrogenase (3-oxooctadecanoyl-CoA), peroxisomal | 3-Oxooctadecanoyl-CoA + H+ + NADH <=> (S)-3-Hydroxyoctadecanoyl-CoA + NAD+ | cytosol | 1.1.1.35 | WP_014084414.1 | -
CDP-Diacylglycerol pyrophostatase (Ecoli) | H2O + 0.02 CDPdiacylglycerol (E coli) => CMP + 2 H+ + 0.02 Phosphatidate (E.coli) | cytosol | - | - | -
CDP-Diacylglycerol synthetase (Ecoli) | CTP + H+ + 0.02 Phosphatidate (E.coli) <=> Diphosphate + 0.02 CDPdiacylglycerol (E coli) | cytosol | - | WP_014085139.1 | -